Pathway: alpha-Linolenic acid metabolism - Halomonas alkalicola
KEGG pathway halw00592
Organism: Halomonas alkalicola (Prokaryotes > Bacteria > other Gammaproteobacteria > Halomonas)
Genes are placed on KEGG's reference pathway by orthology. The organism may not use every step.
Only part of this genome's gene assignments is listed here.
Class: Metabolism > Lipid metabolism

[Reactions]
- 3-Oxo-OPC8-CoA => OPC6-CoA. OPC6-CoA + Acetyl-CoA <=> CoA + 3-Oxo-OPC8-CoA (R07891, EC 2.3.1.16). Catalysed by acetyl-CoA acyltransferase: fadA (B6N23_15360).
- 3-Oxo-OPC6-CoA => OPC4-CoA. OPC4-CoA + Acetyl-CoA <=> CoA + 3-Oxo-OPC6-CoA (R07895, EC 2.3.1.16). Catalysed by acetyl-CoA acyltransferase: fadA.
- 3-Oxo-OPC4-CoA => (+)-7-Isojasmonic acid CoA. (+)-7-Isojasmonic acid CoA + Acetyl-CoA <=> CoA + 3-Oxo-OPC4-CoA (R07899, EC 2.3.1.16). Catalysed by acetyl-CoA acyltransferase: fadA.
- Phosphatidylcholine => (9Z,12Z,15Z)-Octadecatrienoic acid. Phosphatidylcholine + H2O <=> 1-Acyl-sn-glycero-3-phosphocholine + (9Z,12Z,15Z)-Octadecatrienoic acid (R07859, EC 3.1.1.4). Catalysed by phospholipase A1/A2: B6N23_15945.
- Phosphatidylcholine => (9Z,12Z,15Z)-Octadecatrienoic acid. Phosphatidylcholine + H2O <=> 2-Acyl-sn-glycero-3-phosphocholine + (9Z,12Z,15Z)-Octadecatrienoic acid (R07860, EC 3.1.1.32). Catalysed by phospholipase A1/A2: B6N23_15945.
